# Cbx3
Organism: Mus musculus (translated from human by orthology)
Evidence: text mining, prediction, high-throughput screens or automatic expansion of pathway diagrams; not curated as such by hand
Identifier: P23198
Protein name: Chromobox protein homolog 3

Text-mined or predicted regulation:
- Phosphorylation at Ser93 by Pim1 [REACH, Sparser; PMID 25040935]; Prkacb [KEA; PMID 17570479]
- Phosphorylation at Ser95 by Csnk2a2 [KEA; PMID 17570479]